Glycolysis / Gluconeogenesis in Mycoplasma crocodyli MP145
Subsystem of EMBL GEMs Mycoplasma crocodyli MP145, a genome-scale metabolic model of Mycoplasma crocodyli MP145. It holds 15 reactions and 16 genes.
The model file names no subsystems; reactions are grouped by the subsystem or pathway that their identifiers have in BiGG, VMH, KEGG or MetaCyc, so a group may be only a fragment of its pathway.

reaction | equation | compartment | EC | gene rule | PMID
Enolase | D-Glycerate 2-phosphate <-> H2O + Phosphoenolpyruvate | cytosol | 4.2.1.11 | WP_013054266.1 | -
Pyruvate kinase | ADP + H+ + Phosphoenolpyruvate -> ATP + Pyruvate | cytosol | 2.7.1.40 | WP_013054193.1 | -
Pyruvate dehydrogenase | Coenzyme A + Nicotinamide adenine dinucleotide + Pyruvate -> Acetyl-CoA + CO2 + Nicotinamide adenine dinucleotide - reduced | cytosol | 2.3.1.12 | (WP_013054125.1 and WP_013054306.1 and WP_041594047.1) or (WP_013054125.1 and WP_013054239.1 and WP_013054306.1 and WP_041594047.1) | -
Glucose-6-phosphate phosphatase | D-Glucose 6-phosphate + H2O -> D-Glucose + Phosphate | cytosol | 3.1.3.9 | WP_013054389.1 or WP_013054513.1 | -
Glycine-cleavage complex | Nicotinamide adenine dinucleotide + Dihydrolipolprotein -> H+ + Nicotinamide adenine dinucleotide - reduced + Lipoylprotein | cytosol | 1.8.1.4 | WP_013054306.1 | -
Glucose-6-phosphate isomerase | D-Glucose 6-phosphate <-> D-Fructose 6-phosphate | cytosol | 5.3.1.9 | WP_013054357.1 | -
Phosphofructokinase | ATP + D-Fructose 6-phosphate -> ADP + D-Fructose 1,6-bisphosphate + H+ | cytosol | 2.7.1.11 | WP_013054412.1 | -
Fructose-bisphosphate aldolase | D-Fructose 1,6-bisphosphate <-> Dihydroxyacetone phosphate + Glyceraldehyde 3-phosphate | cytosol | 4.1.2.13 | WP_013054451.1 | -
Triose-phosphate isomerase | Dihydroxyacetone phosphate <-> Glyceraldehyde 3-phosphate | cytosol | 5.3.1.1 | WP_041594083.1 | -
Glyceraldehyde-3-phosphate dehydrogenase | Glyceraldehyde 3-phosphate + Nicotinamide adenine dinucleotide + Phosphate <-> 3-Phospho-D-glyceroyl phosphate + H+ + Nicotinamide adenine dinucleotide - reduced | cytosol | 1.2.1.59 | WP_013054606.1 | -
Phosphoglycerate kinase | 3-Phospho-D-glycerate + ATP <-> 3-Phospho-D-glyceroyl phosphate + ADP | cytosol | 2.7.2.3 | WP_041594083.1 or WP_041594122.1 | -
Phosphoglycerate mutase | D-Glycerate 2-phosphate <-> 3-Phospho-D-glycerate | cytosol | 5.4.2.12 | WP_013054150.1 | -
Glycogen phosphorylase | Glycogen + Phosphate -> D-Glucose 1-phosphate | cytosol | - | - | -
Glucose-1-phosphate adenylyltransferase | ATP + D-Glucose 1-phosphate + H+ -> ADPglucose + Diphosphate | cytosol | 2.7.7.27 | WP_041594072.1 | -
Glycogen synthase (ADPGlc) | ADPglucose -> ADP + Glycogen + H+ | cytosol | 2.4.1.21 | - | -